Photosynthesis > photophosphorylation > photosystem II > photosynthetic acclimation > thylakoid grana stacking
Brassica napus, MapMan bin assignment (PLAZA 5.0)

Identifier: 1.1.1.5.4
Parent bin: Photosynthesis > photophosphorylation > photosystem II > photosynthetic acclimation
Child terms with annotated genes: Photosynthesis > photophosphorylation > photosystem II > photosynthetic acclimation > thylakoid grana stacking > regulatory factor (RIQ) (5); Photosynthesis > photophosphorylation > photosystem II > photosynthetic acclimation > thylakoid grana stacking > regulatory factor (CURT) (14)

Photosynthesis > photophosphorylation > photosystem II > photosynthetic acclimation > thylakoid grana stacking > regulatory factor (RIQ) (5):
A03p03560, A07p40410, C02p32090, C03p04010, C06p48760

Photosynthesis > photophosphorylation > photosystem II > photosynthetic acclimation > thylakoid grana stacking > regulatory factor (CURT) (14):
- A02p24270
- A03p31910
- A04p34650
- A05p00980
- A06p01970
- A08p23080
- A09p00150
- C02p38270
- C03p38930
- C03p78750
- C04p01120
- C04p72440
- C06p07450
- C09p00780
